Pathway: Glycerophospholipid metabolism - Pseudomonas brassicacearum subsp. brassicacearum NFM421
KEGG pathway pba00564
Organism: Pseudomonas brassicacearum subsp. brassicacearum NFM421 (Prokaryotes > Bacteria > other Gammaproteobacteria > Pseudomonas)
Genes are placed on KEGG's reference pathway by orthology. The organism may not use every step.
Class: Metabolism > Lipid metabolism

Phosphatidylethanolamine (PE) biosynthesis, PA => PS => PE (module M00093, complete in this genome):
1) Phosphatidate => CDP-diacylglycerol. CTP + Phosphatidate <=> Diphosphate + CDP-diacylglycerol (R01799, EC 2.7.7.41). Catalysed by phosphatidate cytidylyltransferase: PSEBR_a1070, PSEBR_a5012.
2) CDP-diacylglycerol => Phosphatidylserine. CDP-diacylglycerol + L-Serine <=> CMP + Phosphatidylserine (R01800, EC 2.7.8.8). Catalysed by CDP-diacylglycerol---serine O-phosphatidyltransferase: PSEBR_a2945; CDP-diacylglycerol---serine O-phosphatidyltransferase: PSEBR_a4791.
3) Phosphatidylserine => Phosphatidylethanolamine. Phosphatidylserine <=> Phosphatidylethanolamine + CO2 (R02055, EC 4.1.1.65). Catalysed by phosphatidylserine decarboxylase: PSEBR_a527.

Further reactions:
  1,2-Diacyl-sn-glycerol => Phosphatidate. ATP + 1,2-Diacyl-sn-glycerol <=> ADP + Phosphatidate (R02240, EC 2.7.1.107). Catalysed by diacylglycerol kinase (ATP): PSEBR_a1129.
  sn-Glycero-3-phosphocholine => sn-Glycerol 3-phosphate + Choline. sn-Glycero-3-phosphocholine + H2O <=> Choline + sn-Glycerol 3-phosphate (R01030, EC 3.1.4.46). Catalysed by glycerophosphoryl diester phosphodiesterase: PSEBR_a1764, PSEBR_a4344.
  sn-Glycerol 3-phosphate <=> Glycerone phosphate. sn-Glycerol 3-phosphate + NAD+ <=> Glycerone phosphate + NADH + H+ (R00842, EC 1.1.1.94). Catalysed by glycerol-3-phosphate dehydrogenase (NAD(P)+): PSEBR_a4119.
  1-Acyl-sn-glycerol 3-phosphate => Phosphatidate. Phosphatidate + CoA <=> 1-Acyl-sn-glycerol 3-phosphate + Acyl-CoA (R02241, EC 2.3.1.51). Catalysed by 1-acyl-sn-glycerol-3-phosphate acyltransferase: PSEBR_a9, PSEBR_a4002.
  sn-Glycerol 3-phosphate <=> Glycerone phosphate. sn-Glycerol 3-phosphate + NADP+ <=> Glycerone phosphate + NADPH + H+ (R00844, EC 1.1.1.94). Catalysed by glycerol-3-phosphate dehydrogenase (NAD(P)+): PSEBR_a4119.
  sn-Glycerol 3-phosphate <=> Glycerone phosphate. sn-Glycerol 3-phosphate + FAD <=> Glycerone phosphate + FADH2 (R00848, EC 1.1.5.3). Catalysed by glycerol-3-phosphate dehydrogenase: PSEBR_a4407.
  sn-Glycerol 3-phosphate => 1-Acyl-sn-glycerol 3-phosphate. sn-Glycerol 3-phosphate + Acyl-CoA <=> 1-Acyl-sn-glycerol 3-phosphate + CoA (R00851, EC 2.3.1.15). Catalysed by glycerol-3-phosphate O-acyltransferase: PSEBR_a1048.
  sn-Glycerol 3-phosphate => 1-Acyl-sn-glycerol 3-phosphate. Acyl phosphate + sn-Glycerol 3-phosphate <=> 1-Acyl-sn-glycerol 3-phosphate + Orthophosphate (R12241, EC 2.3.1.275). Catalysed by acyl phosphate:glycerol-3-phosphate acyltransferase: PSEBR_a5148.
  Ethanolamine <=> Acetaldehyde. Ethanolamine <=> Acetaldehyde + Ammonia (R00749, EC 4.3.1.7). Catalysed by ethanolamine ammonia-lyase large subunit: PSEBR_a4984; ethanolamine ammonia-lyase small subunit: PSEBR_a4985.
  sn-Glycero-3-phosphoethanolamine => Ethanolamine + sn-Glycerol 3-phosphate. sn-Glycero-3-phosphoethanolamine + H2O <=> Ethanolamine + sn-Glycerol 3-phosphate (R01470, EC 3.1.4.46). Catalysed by glycerophosphoryl diester phosphodiesterase: PSEBR_a1764, PSEBR_a4344.
  CDP-diacylglycerol => Phosphatidylglycerophosphate. CDP-diacylglycerol + sn-Glycerol 3-phosphate <=> CMP + Phosphatidylglycerophosphate (R01801, EC 2.7.8.5). Catalysed by CDP-diacylglycerol---glycerol-3-phosphate 3-phosphatidyltransferase: PSEBR_a1986, PSEBR_a5007.
  Phosphatidylglycerophosphate => Phosphatidylglycerol. Phosphatidylglycerophosphate + H2O <=> Phosphatidylglycerol + Orthophosphate (R02029, EC 3.1.3.27). Catalysed by phosphatidylglycerophosphatase A: PSEBR_a5035; phosphatidylglycerophosphatase C: PSEBR_a2454.
  Phosphatidylglycerol => Cardiolipin. 2 Phosphatidylglycerol <=> Cardiolipin + Glycerol (R07390, EC 2.7.8.-). Catalysed by cardiolipin synthase A/B: PSEBR_a5613, PSEBR_a5057, PSEBR_a1291.
  Phosphatidylglycerol => Cardiolipin. Phosphatidylglycerol + Phosphatidylethanolamine <=> Cardiolipin + Ethanolamine (R11062, EC 2.7.8.-). Catalysed by cardiolipin synthase C: PSEBR_a5514.

Modules complete in this genome:
  Phosphatidylethanolamine (PE) biosynthesis, PA => PS => PE (M00093)
